Glycolysis/gluconeogenesis in Alistipes onderdonkii ERR2230093
Subsystem of AGORA2 Alistipes onderdonkii ERR2230093, a genome-scale metabolic model of Alistipes onderdonkii ERR2230093, version 2.01. It holds 22 reactions and 24 genes.

reaction | equation | compartment | EC | gene rule | PMID
Acetyl Coenzyme A Synthetase | Acetate + ATP + CoA → Acetyl-CoA + AMP + Diphosphate | cytosol | 6.2.1.1 | - | -
alcohol dehydrogenase (ethanol) | Ethanol + NAD+ ⇌ Acetaldehyde + H+ + NADH | cytosol | 1.1.1.1, 1.1.1.71 | ERR2230093.contigs.RAST.CDS.2794 | -
Enolase | D-Glycerate 2-phosphate ⇌ H2O + Phosphoenolpyruvate | cytosol | 4.2.1.11 | ERR2230093.contigs.RAST.CDS.2101 | -
Pyruvate Kinase | ADP + H+ + Phosphoenolpyruvate → ATP + Pyruvate | cytosol | 2.7.1.40 | ERR2230093.contigs.RAST.CDS.1011 | -
Pyruvate,phosphate dikinase. | ATP + phosphate + Pyruvate → AMP + H+ + Phosphoenolpyruvate + Diphosphate | cytosol | 2.7.9.1 | ERR2230093.contigs.RAST.CDS.951 | -
phosphoenolpyruvate synthase | ATP + H2O + Pyruvate → AMP + 2 H+ + Phosphoenolpyruvate + phosphate | cytosol | 2.7.9.2 | ERR2230093.contigs.RAST.CDS.2646 | -
aldose 1-epimerase (glucose), reversible | beta D-glucose ⇌ D-glucose | cytosol | 5.1.3.3 | ERR2230093.contigs.RAST.CDS.780 or ERR2230093.contigs.RAST.CDS.1758 or ERR2230093.contigs.RAST.CDS.399 | -
Hexokinase (D-Glucose:ATP) | ATP + D-glucose → ADP + D-Glucose 6-phosphate + H+ | cytosol | 2.7.1.1, 2.7.1.2 | ERR2230093.contigs.RAST.CDS.3068 or ERR2230093.contigs.RAST.CDS.748 | -
alpha-D-Glucose 6-phosphate ketol-isomerase | D-Glucose 6-phosphate ⇌ beta-D-glucose 6-phosphate | cytosol | 5.3.1.9 | ERR2230093.contigs.RAST.CDS.2636 | -
beta-D-Glucose 6-phosphate ketol-isomerase | beta-D-glucose 6-phosphate ⇌ D-Fructose 6-phosphate | cytosol | 5.3.1.9 | ERR2230093.contigs.RAST.CDS.2636 | -
Phosphofructokinase | ATP + D-Fructose 6-phosphate → ADP + D-Fructose 1,6-bisphosphate + H+ | cytosol | 2.7.1.11 | ERR2230093.contigs.RAST.CDS.542 or ERR2230093.contigs.RAST.CDS.2760 | -
Fructose-Bisphosphate Aldolase | D-Fructose 1,6-bisphosphate ⇌ Dihydroxyacetone phosphate + Glyceraldehyde 3-phosphate | cytosol | 4.1.2.13 | ERR2230093.contigs.RAST.CDS.2207 or ERR2230093.contigs.RAST.CDS.1360 | -
Triose-Phosphate Isomerase | Dihydroxyacetone phosphate ⇌ Glyceraldehyde 3-phosphate | cytosol | 5.3.1.1 | ERR2230093.contigs.RAST.CDS.1941 | -
Glyceraldehyde-3-Phosphate Dehydrogenase | Glyceraldehyde 3-phosphate + NAD+ + phosphate ⇌ 3-Phospho-D-glyceroyl phosphate + H+ + NADH | cytosol | 1.2.1.12, 1.2.1.59 | ERR2230093.contigs.RAST.CDS.2544 | -
Phosphoglycerate Kinase | 3-Phospho-D-glycerate + ATP ⇌ 3-Phospho-D-glyceroyl phosphate + ADP | cytosol | 2.7.2.3 | ERR2230093.contigs.RAST.CDS.802 | -
Glucose-6-Phosphate Isomerase | D-Glucose 6-phosphate ⇌ D-Fructose 6-phosphate | cytosol | 5.3.1.9 | ERR2230093.contigs.RAST.CDS.2636 | -
phosphoglucomutase | beta D-Glucose 1-phosphate ⇌ beta-D-glucose 6-phosphate | cytosol | 5.4.2.2 | ERR2230093.contigs.RAST.CDS.1643 | -
Phosphoglucomutase | D-Glucose 1-phosphate ⇌ D-Glucose 6-phosphate | cytosol | 5.4.2.2, 5.4.2.5, 5.4.2.8 | ERR2230093.contigs.RAST.CDS.1433 | -
ATPD-glucose 6-phosphotransferase | ATP + beta D-glucose → ADP + beta-D-glucose 6-phosphate + H+ | cytosol | 2.7.1.1 | ERR2230093.contigs.RAST.CDS.748 or ERR2230093.contigs.RAST.CDS.3068 | -
pyruvate dehydrogenase (dihydrolipoamide dehydrogenase) | dihydrolipoamide + NAD+ → H+ + lipoamide + NADH | cytosol | 1.8.1.4 | ERR2230093.contigs.RAST.CDS.1416 or ERR2230093.contigs.RAST.CDS.1416 or ERR2230093.contigs.RAST.CDS.2921 | -
Phosphofructokinase | ATP + D-Tagatose 6-phosphate → ADP + H+ + D-Tagatose 1,6-biphosphate | cytosol | 2.7.1.11 | ERR2230093.contigs.RAST.CDS.542 or ERR2230093.contigs.RAST.CDS.2760 | -
Phosphoglycerate Mutase | D-Glycerate 2-phosphate ⇌ 3-Phospho-D-glycerate | cytosol | 5.4.2.1, 5.4.2.11, 5.4.2.12 | ERR2230093.contigs.RAST.CDS.1358 or ERR2230093.contigs.RAST.CDS.612 | -